AGORA2 Bacteroides stercoris ERR2230103: Pyrimidine synthesis
Organism: Bacteroides stercoris ERR2230103
12 reactions and 19 genes.

1. Carbamoyl-Phosphate Synthase (Glutamine-Hydrolysing), EC 6.3.5.5
   2 ATP + L-glutamine + H2O + Bicarbonate → 2 ADP + Carbamoyl phosphate + L-glutamate + 2 H+ + phosphate  (cytosol)
   Genes: (ERR2230103.contigs.RAST.CDS.1790 or ERR2230103.contigs.RAST.CDS.3176) and ERR2230103.contigs.RAST.CDS.1789

2. aspartate carbamoyltransferase, EC 2.1.3.2
   L-aspartate + Carbamoyl phosphate → N-Carbamoyl-L-aspartate + H+ + phosphate  (cytosol)
   Genes: ERR2230103.contigs.RAST.CDS.647 or ERR2230103.contigs.RAST.CDS.646

3. Dihydroorotase, EC 3.5.2.3
   (S)-dihydroorotate + H2O ⇌ N-Carbamoyl-L-aspartate + H+  (cytosol)
   Genes: ERR2230103.contigs.RAST.CDS.2181

4. CTP Synthase (Glutamine), EC 6.3.4.2
   ATP + L-glutamine + H2O + UTP → ADP + CTP + L-glutamate + 2 H+ + phosphate  (cytosol)
   Genes: ERR2230103.contigs.RAST.CDS.616

5. dihydoorotic acid dehydrogenase (quinone8), EC 1.3.5.2
   (S)-dihydroorotate + Ubiquinone-8 → Orotate + Ubiquinol-8  (cytosol)
   Genes: ERR2230103.contigs.RAST.CDS.1345 and ERR2230103.contigs.RAST.CDS.1344

6. Orotidine-5-phosphate pyrophosphate phosphoribosyltransferase, EC 2.4.2.10
   Orotate + 5-Phospho-alpha-D-ribose 1-diphosphate → Orotidine 5-phosphate + Diphosphate  (cytosol)
   Genes: ERR2230103.contigs.RAST.CDS.2858

7. Orotidine-5-Phosphate Decarboxylase, EC 4.1.1.23
   H+ + Orotidine 5-phosphate → CO2 + UMP  (cytosol)
   Genes: ERR2230103.contigs.RAST.CDS.3325

8. dihydroorotic acid (menaquinone-8), EC 1.3.5.2
   (S)-dihydroorotate + Menaquinone 8 → Menaquinol 8 + Orotate  (cytosol)
   Genes: ERR2230103.contigs.RAST.CDS.1344 and ERR2230103.contigs.RAST.CDS.1345

9. Uridine Kinase (ATP:Uridine), EC 2.7.1.213, 2.7.1.48
   ATP + Uridine → ADP + H+ + UMP  (cytosol)
   Genes: ERR2230103.contigs.RAST.CDS.1244 or ERR2230103.contigs.RAST.CDS.504

10. uridine kinase (GTP:Uridine), EC 2.7.1.48
   GTP + Uridine → GDP + H+ + UMP  (cytosol)
   Genes: ERR2230103.contigs.RAST.CDS.504 or ERR2230103.contigs.RAST.CDS.1244

11. uridine kinase (ITP:Uridine), EC 2.7.1.48
   ITP(3-) + Uridine → H+ + IDP(3-) + UMP  (cytosol)
   Genes: ERR2230103.contigs.RAST.CDS.1244 or ERR2230103.contigs.RAST.CDS.504

12. yUMP synthetase, EC 4.2.1.70
   alpha-D-Ribose 5-phosphate + uracil ⇌ H2O + Pseudouridine 5-phosphate  (cytosol)
   Genes: (ERR2230103.contigs.RAST.CDS.3346 and ERR2230103.contigs.RAST.CDS.1682) or (ERR2230103.contigs.RAST.CDS.2472 and ERR2230103.contigs.RAST.CDS.3180 and unknown genes and ERR2230103.contigs.RAST.CDS.2828 and ERR2230103.contigs.RAST.CDS.1146)

Genes: ERR2230103.contigs.RAST.CDS.647, ERR2230103.contigs.RAST.CDS.646, ERR2230103.contigs.RAST.CDS.1790, ERR2230103.contigs.RAST.CDS.3176, ERR2230103.contigs.RAST.CDS.1789, ERR2230103.contigs.RAST.CDS.616, ERR2230103.contigs.RAST.CDS.1345, ERR2230103.contigs.RAST.CDS.1344, ERR2230103.contigs.RAST.CDS.2181, ERR2230103.contigs.RAST.CDS.3325, ERR2230103.contigs.RAST.CDS.2858, ERR2230103.contigs.RAST.CDS.1244, ERR2230103.contigs.RAST.CDS.504, ERR2230103.contigs.RAST.CDS.3346, ERR2230103.contigs.RAST.CDS.1682, ERR2230103.contigs.RAST.CDS.2472, ERR2230103.contigs.RAST.CDS.3180, ERR2230103.contigs.RAST.CDS.2828, ERR2230103.contigs.RAST.CDS.1146